Organism: Ophiophagus hannah. Proteins placed by automatic annotation (unreviewed entries).

Sub-pathway: (S)-lactate from pyruvate
Step 1 of 1: L-lactate dehydrogenase (EC 1.1.1.27). Genes: LDHA (L345_04590, V8P6K5)
  (S)-lactate + NAD(+) = pyruvate + NADH + H(+) [RHEA:23444]

Not placed at a step:
Other members. Genes: LDHB (L345_12910, V8NIF8)

Pathway: pyruvate fermentation to lactate (fermentation) in Ophiophagus hannah.
